Organism: Helianthus annuus
Source: MapMan bin assignment (PLAZA 5.0)

Genes assigned to this bin (8):
HanXRQChr04g0103171, HanXRQChr15g0490301, HanXRQChr09g0277331, HanXRQChr09g0263781, HanXRQChr09g0263811, HanXRQChr04g0103201, HanXRQChr09g0263801, HanXRQChr04g0103191

MapMan bin: Lipid metabolism > lipid degradation > triacylglycerol lipase activities > diacyl-/triacylglycerol lipase activities > lipase (OBL)
Identifier: 5.7.1.2.3
Parent bin: Lipid metabolism > lipid degradation > triacylglycerol lipase activities > diacyl-/triacylglycerol lipase activities
